# Homologous recombination - Ruminococcaceae bacterium CPB6
KEGG pathway rbp03440
Organism: Ruminococcaceae bacterium CPB6 (Prokaryotes > Bacteria > Clostridia > unclassified Oscillospiraceae)
Projected from a reference pathway through KEGG orthologs, so not all of it need apply to this organism.
Class: Genetic Information Processing > Replication and repair

Homologous recombination (HR) is essential for the accurate repair of DNA double-strand breaks (DSBs), potentially lethal lesions. HR takes place in the late S-G2 phase of the cell cycle and involves the generation of a single-stranded region of DNA, followed by strand invasion, formation of a Holliday junction, DNA synthesis using the intact strand as a template, branch migration and resolution. It is investigated that RecA/Rad51 family proteins play a central role. The breast cancer susceptibility protein Brca2 and the RecQ helicase BLM (Bloom syndrome mutated) are tumor suppressors that maintain genome integrity, at least in part, through HR.

## Genes
- B6259_07440: single-stranded-DNA-specific exonuclease RecJ [K07462; EC 3.1.-.-]
- B6259_06480: single-stranded DNA-binding protein [K03111]
- B6259_00025: DNA replication/repair protein RecF [K03629]
- B6259_09865: DNA repair protein RecO [K03584]
- B6259_08110: recombination protein RecR [K06187]
- B6259_01720: recombinase RecA [K03553]
- B6259_09235: DNA polymerase I [K02335; EC 2.7.7.7]
- B6259_02770: Holliday junction branch migration protein RuvA [K03550]
- B6259_02775: Holliday junction branch migration DNA helicase RuvB [K03551; EC 5.6.2.4]
- B6259_02765: crossover junction endodeoxyribonuclease RuvC [K01159; EC 3.1.21.10]
- B6259_01590: ATP-dependent DNA helicase RecG [K03655; EC 5.6.2.4]
- B6259_02430: helicase [K03581; EC 3.1.11.5]
- B6259_06105: DNA polymerase III subunit alpha [K02337; EC 2.7.7.7]
- B6259_05375: PolC-type DNA polymerase III [K03763; EC 2.7.7.7]
- B6259_00015: DNA polymerase III subunit beta [K02338; EC 2.7.7.7]
- B6259_08120: DNA polymerase III subunit gamma/tau [K02343; EC 2.7.7.7]
- B6259_02940: DNA polymerase III subunit delta [K02340; EC 2.7.7.7]
- B6259_00200: hypothetical protein [K02341; EC 2.7.7.7]
- B6259_04925: primosomal protein N' [K04066; EC 5.6.2.4]
